Organism: Aegilops tauschii
Source: MapMan bin assignment (PLAZA 5.0)

Genes assigned to this bin (1):
- AET2Gv20197000

MapMan bin: Cell wall organisation > pectin > rhamnogalacturonan II > biosynthesis > 2-keto-3-deoxymanno-octulosonic acid (KDO) biosynthesis > KDO-8-phosphate synthase
Identifier: 21.3.3.1.2.2
Parent bin: Cell wall organisation > pectin > rhamnogalacturonan II > biosynthesis > 2-keto-3-deoxymanno-octulosonic acid (KDO) biosynthesis
